Organism: Erigeron canadensis
Source: MapMan bin assignment (PLAZA 5.0)

Genes assigned to this bin (3):
- ECA240G0007
- ECA246G0514
- ECA246G1539

MapMan bin: Protein homeostasis > protein quality control > mitochondrial Hsp70 chaperone system > nucleotide exchange factor (MGE)
Identifier: 19.1.3.3
Parent bin: Protein homeostasis > protein quality control > mitochondrial Hsp70 chaperone system
